L-arginine biosynthesis in Janibacter melonis

Class: Amino-acid biosynthesis. Proteins placed by automatic annotation (unreviewed entries).

Sub-pathway: N(2)-acetyl-L-ornithine from L-glutamate
Step 1 of 4: amino-acid N-acetyltransferase (EC 2.3.1.1); glutamate N-acetyltransferase (EC 2.3.1.35). Genes: argJ (AWH69_09055, A0A176QEL9)
  L-glutamate + acetyl-CoA = N-acetyl-L-glutamate + CoA + H(+) [RHEA:24292]
  N(2)-acetyl-L-ornithine + L-glutamate = N-acetyl-L-glutamate + L-ornithine [RHEA:15349]
Step 2 of 4: acetylglutamate kinase (EC 2.7.2.8). Genes: argB (AWH69_09060, A0A176QEV5)
  N-acetyl-L-glutamate + ATP = N-acetyl-L-glutamyl 5-phosphate + ADP [RHEA:14629]
Step 3 of 4: N-acetyl-gamma-glutamyl-phosphate reductase (EC 1.2.1.38). Genes: argC (AWH69_09045, A0A176QEW7)
  N-acetyl-L-glutamate 5-semialdehyde + phosphate + NADP(+) = N-acetyl-L-glutamyl 5-phosphate + NADPH + H(+) [RHEA:21588]
Step 4 of 4: acetylornithine transaminase (EC 2.6.1.11). Genes: argD (AWH69_09065, A0A176QEM9)
  N(2)-acetyl-L-ornithine + 2-oxoglutarate = N-acetyl-L-glutamate 5-semialdehyde + L-glutamate [RHEA:18049]

Sub-pathway: carbamoyl phosphate from bicarbonate
Step 1 of 1: carbamoyl-phosphate synthase (glutamine-hydrolyzing) (EC 6.3.5.5). Genes: carA (AWH69_12720, A0A176QC42)
  hydrogencarbonate + L-glutamine + 2 ATP + H2O = carbamoyl phosphate + L-glutamate + 2 ADP + phosphate + 2 H(+) [RHEA:18633]
  L-glutamine + H2O = L-glutamate + NH4(+) [RHEA:15889]
Step 1 of 1: carbamoyl-phosphate synthase (glutamine-hydrolyzing) (EC 6.3.5.5); carbamoyl-phosphate synthase (ammonia) (EC 6.3.4.16). Genes: carB (AWH69_12715, A0A176QBT8)
  hydrogencarbonate + L-glutamine + 2 ATP + H2O = carbamoyl phosphate + L-glutamate + 2 ADP + phosphate + 2 H(+) [RHEA:18633]
  hydrogencarbonate + NH4(+) + 2 ATP = carbamoyl phosphate + 2 ADP + phosphate + 2 H(+) [RHEA:18029]

Sub-pathway: L-arginine from L-ornithine and carbamoyl phosphate
Step 2 of 3: argininosuccinate synthase (EC 6.3.4.5). Genes: argG (AWH69_08820, A0A176QEI9)
  L-citrulline + L-aspartate + ATP = 2-(N(omega)-L-arginino)succinate + AMP + diphosphate + H(+) [RHEA:10932]
Step 3 of 3: argininosuccinate lyase (EC 4.3.2.1). Genes: argH (AWH69_09080, A0A176QEL0)
  2-(N(omega)-L-arginino)succinate = fumarate + L-arginine [RHEA:24020]

Not placed at a step:
Other members. Genes: argR (AWH69_09075, A0A176QEK5)
